L4f_c (haecon-GEM): Extracellular transport
Organism: Haemonchus contortus
102 reactions and 27 genes.

1. MAR00019
   cholesterol-ester pool [extracellular] → cholesterol-ester pool [lysosome]
   Genes: V3C99_001444

2. Transport of O2- (c to e)
   O2- [extracellular] → O2- [cytosol]
   MetaNetX MNXR102089

3. Transport of O2 (c to e)
   O2 [cytosol] ⇌ O2 [extracellular]
   MetaNetX MNXR102090

4. Transport of CO2 (c to e)
   CO2 [cytosol] → CO2 [extracellular]
   MetaNetX MNXR96810

5. Transport of UTP (c to e)
   UTP [extracellular] → UTP [cytosol]
   MetaNetX MNXR105176

6. Transport of ribose (c to e)
   ribose [cytosol] ⇌ ribose [extracellular]
   MetaNetX MNXR104036

7. Transport of nicotinamide (c to e)
   nicotinamide [extracellular] → nicotinamide [cytosol]
   MetaNetX MNXR101918

8. Transport of NH4+ (c to e)
   NH4+ [cytosol] ⇌ NH4+ [extracellular]
   Genes: V3C99_016113
   Rhea 28750, 28747; MetaNetX MNXR101951

9. Transport of tryptophan (c to e)
   tryptophan [extracellular] → tryptophan [cytosol]
   Genes: V3C99_000117 or V3C99_007156
   MetaNetX MNXR104949

10. Transport of leucine (c to e)
   leucine [extracellular] → leucine [cytosol]
   Genes: V3C99_000117 or V3C99_007156
   MetaNetX MNXR101057

11. Transport of valine (c to e)
   valine [extracellular] → valine [cytosol]
   Genes: V3C99_000117 or V3C99_007156
   MetaNetX MNXR105190

12. MAR05091
   threonine [extracellular] → threonine [cytosol]
   Genes: V3C99_000117 or V3C99_007156
   MetaNetX MNXR104852

13. MAR05206
   apoA1 [extracellular] → apoA1 [cytosol]
   MetaNetX MNXR105391

14. Transport of ATP (c to e)
   ATP [extracellular] → ATP [cytosol]
   MetaNetX MNXR96140

15. MAR05987
   Fe2+ [extracellular] + H+ [extracellular] → Fe2+ [cytosol] + H+ [cytosol]
   Genes: V3C99_017246
   Rhea 29581, 29579; MetaNetX MNXR99505

16. MAR06250
   bilirubin-bisglucuronoside [extracellular] → bilirubin-bisglucuronoside [cytosol]
   Genes: V3C99_016859
   MetaNetX MNXR96253

17. MAR06462
   gamma-tocopherol [extracellular] → gamma-tocopherol [cytosol]

18. Transport of alpha-tocopherol (c to e)
   alpha-tocopherol [extracellular] → alpha-tocopherol [cytosol]
   Genes: V3C99_001444 and V3C99_019077
   MetaNetX MNXR96146

19. MAR06505
   riboflavin [extracellular] → riboflavin [cytosol]
   Rhea 35018, 35015; MetaNetX MNXR104033

20. Transport of FAD (c to e)
   FAD [extracellular] → FAD [cytosol]
   Genes: V3C99_005618 or V3C99_005619 or V3C99_007982 or V3C99_010606 or V3C99_010675 or V3C99_014689 or V3C99_016689
   MetaNetX MNXR99217

21. Transport of 1-organyl-2-lyso-sn-glycero-3-phosphocholine (c to e)
   1-organyl-2-lyso-sn-glycero-3-phosphocholine [extracellular] → 1-organyl-2-lyso-sn-glycero-3-phosphocholine [cytosol]

22. Transport of ADP (c to e)
   ADP [cytosol] → ADP [extracellular]
   MetaNetX MNXR98232

23. Transport of calcidiol (c to e)
   calcidiol [extracellular] → calcidiol [cytosol]
   MetaNetX MNXR94739

24. Transport of H2O2 (c to e)
   H2O2 [cytosol] ⇌ H2O2 [extracellular]
   MetaNetX MNXR98640

25. Transport of aquacob(III)alamin (e to c)
   aquacob(III)alamin [extracellular] → aquacob(III)alamin [cytosol]
   MetaNetX MNXR95905

26. Transport of L-carnitine (c to e)
   L-carnitine [cytosol] → L-carnitine [extracellular]
   Genes: V3C99_005356
   MetaNetX MNXR96910

27. Transport of fatty acid pool (c to e)
   fatty acid pool [cytosol] → fatty acid pool [extracellular]
   MetaNetX MNXR103996

28. Transport of retinoate (c to e)
   retinoate [extracellular] → retinoate [cytosol]
   MetaNetX MNXR103426

29. MAR09609
   biotin [extracellular] + 2 Na+ [extracellular] → biotin [cytosol] + 2 Na+ [cytosol]
   Genes: V3C99_009171

30. MAR09637
   5-deoxyadenosine [cytosol] → 5-deoxyadenosine [extracellular]

31. MAR09641
   sphingosine [cytosol] → sphingosine [extracellular]

32. MAR09650
   coproporphyrin III [extracellular] → coproporphyrin III [cytosol]

33. MAR09728
   glycogen [extracellular] → glycogen [cytosol]

34. Diacylglycerol Transport, EC 2.7.1.107
   1,2-diacylglycerol-LD-TAG pool [extracellular] → 1,2-diacylglycerol-LD-TAG pool [cytosol]
   MetaNetX MNXR97133

35. Lysophosphatidylcholine Transport
   2-lysolecithin pool [extracellular] → 2-lysolecithin pool [cytosol]
   MetaNetX MNXR101130

36. Transport of Ammonium ion via Proton Antiport, EC 2.7.4.6
   H+ [extracellular] + NH4+ [cytosol] ⇌ H+ [cytosol] + NH4+ [extracellular]
   Genes: V3C99_016113
   MetaNetX MNXR101951

37. Phosphatidylethanolamine Transport, EC 2.3.1.12
   PE-LD pool [extracellular] → PE-LD pool [cytosol]
   MetaNetX MNXR102505

38. Phosphatidylglycerol Transport, EC 3.1.3.18
   PG-CL pool [extracellular] → PG-CL pool [cytosol]
   MetaNetX MNXR102544

39. Transport of Phosphatidylserine, EC 2.7.8.8
   PS-LD pool [extracellular] → PS-LD pool [cytosol]
   MetaNetX MNXR103316

40. Cholesterol Ester Transporter
   cholesterol-ester pool [extracellular] → cholesterol-ester pool [cytosol]
   MetaNetX MNXR105236

41. Facilitated Diffusion, EC 4.2.1.1
   Pi [cytosol] → Pi [extracellular]
   Genes: V3C99_001264 or V3C99_001270
   Rhea 32824, 32823; MetaNetX MNXR102871

42. Transport of Q10
   ubiquinone [extracellular] → ubiquinone [cytosol]
   MetaNetX MNXR97066

43. Transport of dCMP
   dCMP [extracellular] → dCMP [cytosol]

44. Transport of Dihydroxyacetone Phosphate
   DHAP [extracellular] ⇌ DHAP [cytosol]

45. Transport of Ethanolamine Phosphate
   ethanolamine-phosphate [extracellular] → ethanolamine-phosphate [cytosol]

46. Transport of Fumarate
   fumarate [cytosol] → fumarate [extracellular]
   MetaNetX MNXR99715

47. Transport of D-Glucuronate
   glucuronate [extracellular] → glucuronate [cytosol]

48. Transport of Xanthine
   xanthine [extracellular] ⇌ xanthine [cytosol]
   MetaNetX MNXR105226

49. Transport of XMP
   xanthosine-5-phosphate [extracellular] → xanthosine-5-phosphate [cytosol]

50. Transport of Xanthosine
   xanthosine [extracellular] ⇌ xanthosine [cytosol]

51. Transport of 3-Phospho-D-Glycerate
   3-phospho-D-glycerate [extracellular] ⇌ 3-phospho-D-glycerate [cytosol]

52. Transport of UDP-Glucuronate
   UDP-glucuronate [extracellular] → UDP-glucuronate [cytosol]

53. Transport of IMP
   IMP [cytosol] → IMP [extracellular]

54. Transport of Glycerophosphoric Acid
   sn-glycerol-3-phosphate [extracellular] → sn-glycerol-3-phosphate [cytosol]

55. Transport of O-Propanoylcarnitine
   Na+ [cytosol] + O-propanoylcarnitine [cytosol] → Na+ [extracellular] + O-propanoylcarnitine [extracellular]
   Genes: V3C99_005356

56. Transport of 5, 6-Dihydrouracil, Sodium Symport, EC 3.1.1.4
   5,6-Dihydrouracil [cytosol] + Na+ [cytosol] → Na+ [extracellular] + 5,6-Dihydrouracil [extracellular]

57. Transport of Cholesta-5, 7-Dien-3Beta-Ol, Diffusion, EC 3.1.1.4
   provitamin D3 [extracellular] → provitamin D3 [cytosol]

58. Transport of Acetyl-Lysine, Extracellular, EC 3.1.1.4
   Acetyl-L-Lysine [cytosol] ⇌ Acetyl-L-Lysine [extracellular]

59. Transport of S-Adenosyl-L-Methionine, Paracellular Transport, EC 3.1.1.4
   SAM [extracellular] → SAM [cytosol]

60. Transport of Acetyl-Alanine
   N-acetyl-L-alanine [cytosol] ⇌ N-acetyl-L-alanine [extracellular]

61. Transport of Hexanoate, Cytosol
   hexanoyl-CoA [extracellular] → hexanoyl-CoA [cytosol]

62. Transport of 5,6,7,8-Tetrahydrobiopterin
   tetrahydrobiopterin [extracellular] → tetrahydrobiopterin [cytosol]

63. Transport of Acetyl Carnitine
   O-acetylcarnitine [extracellular] → O-acetylcarnitine [cytosol]

64. Transport of Decanoyl Carnitine
   Decanoyl Carnitine [extracellular] ⇌ Decanoyl Carnitine [cytosol]

65. Transport of Malonyl Carnitine
   malonyl-carnitine [extracellular] → malonyl-carnitine [cytosol]

66. Transport of Hexanoyl Carnitine
   Hexanoyl Carnitine [cytosol] → Hexanoyl Carnitine [extracellular]

67. Transport of L-Palmitoylcarnitine
   L-palmitoylcarnitine [extracellular] → L-palmitoylcarnitine [cytosol]

68. Transport of 1-Phosphatidyl-1D-Myo-Inositol, EC 3.6.3.44, 3.6.3.1
   PI pool [extracellular] → PI pool [cytosol]

69. Transport by Pcet into Extracellular Space
   H+ [extracellular] + 5,10-methylene-THF [extracellular] → 5,10-methylene-THF [cytosol] + H+ [cytosol]
   Genes: V3C99_008181

70. Transport of 13-Cis-Retinoate
   13-cis-retinoate [extracellular] → 13-cis-retinoate [cytosol]

71. Transport of 9-Cis-Retinoate
   9-cis-retinoate [extracellular] → 9-cis-retinoate [cytosol]

72. Transport to Extracellular Space
   fructose-1,6-bisphosphate [cytosol] ⇌ fructose-1,6-bisphosphate [extracellular]

73. MAR10023
   biomass [cytosol] → biomass [extracellular]

74. 1,2-diacylglycerol-LD-PC pool transport(Cytosol to Extracellular)
   1,2-diacylglycerol-LD-PC pool [cytosol] → 1,2-diacylglycerol-LD-PC pool [extracellular]

75. MAR05068
   arginine [extracellular] → arginine [cytosol]
   Genes: V3C99_011188 or V3C99_013404
   MetaNetX MNXR95951

76. Transport of lysine (e to c)
   lysine [extracellular] → lysine [cytosol]
   Genes: V3C99_011188 or V3C99_013404
   MetaNetX MNXR101269

77. MAR03951
   Na+ [cytosol] + sulfite [cytosol] ⇌ Na+ [extracellular] + sulfite [extracellular]

78. Transport of Methylmalonate, Antiport with Sulphite
   methylmalonate [cytosol] + sulfite [extracellular] ⇌ sulfite [cytosol] + methylmalonate [extracellular]

79. Transport of Methylmalonate, Antiport with Phsophate
   Pi [cytosol] + methylmalonate [extracellular] → methylmalonate [cytosol] + Pi [extracellular]

80. Transport of Methylmalonate, Antiport with Sulphate
   methylmalonate [cytosol] + sulfate [extracellular] → sulfate [cytosol] + methylmalonate [extracellular]

81. Folate Transport by Oats
   folate [extracellular] + sulfate [cytosol] → folate [cytosol] + sulfate [extracellular]
   Genes: V3C99_011097 or V3C99_016859

82. Folate Transport by Oat1
   AKG [extracellular] + folate [cytosol] + Na+ [cytosol] → AKG [cytosol] + folate [extracellular] + Na+ [extracellular]
   Genes: V3C99_016859

83. Transport of glycine (e to c)
   glycine [extracellular] → glycine [cytosol]
   Genes: V3C99_000117 or V3C99_007156
   MetaNetX MNXR100368

84. MAR05471
   glycine [cytosol] + homoserine [extracellular] ⇌ glycine [extracellular] + homoserine [cytosol]
   Genes: V3C99_004581 or V3C99_007156
   MetaNetX MNXR105514

85. MAR05969
   histidine [extracellular] + homoserine [cytosol] → histidine [cytosol] + homoserine [extracellular]
   Genes: V3C99_007156 and V3C99_011790
   MetaNetX MNXR105963

86. MAR06383
   H+ [cytosol] + homoserine [extracellular] + Na+ [extracellular] → H+ [extracellular] + homoserine [cytosol] + Na+ [cytosol]
   Genes: V3C99_011188 or V3C99_013404
   MetaNetX MNXR100677

87. MAR05570
   asparagine [extracellular] + homoserine [cytosol] → asparagine [cytosol] + homoserine [extracellular]
   Genes: V3C99_004581 or V3C99_007156
   MetaNetX MNXR105599

88. MAR05521
   homoserine [cytosol] + methionine [extracellular] → homoserine [extracellular] + methionine [cytosol]
   Genes: V3C99_004581 or V3C99_007156
   MetaNetX MNXR105559

89. MAR05566
   homoserine [cytosol] + proline [extracellular] → homoserine [extracellular] + proline [cytosol]
   Genes: V3C99_004581 or V3C99_007156
   MetaNetX MNXR105595

90. Aspartate Intake by System Asct-1 Transporter
   aspartate [extracellular] + Na+ [extracellular] + proline [cytosol] → aspartate [cytosol] + Na+ [cytosol] + proline [extracellular]
   Genes: V3C99_017115
   MetaNetX MNXR96096
   Note: ISBN:9780121533502 chapter 10, pages 389-391

91. MAR05577
   homoserine [cytosol] + isoleucine [extracellular] → homoserine [extracellular] + isoleucine [cytosol]
   Genes: V3C99_004581 or V3C99_007156
   MetaNetX MNXR105606

92. MAR05548
   homoserine [cytosol] + tyrosine [extracellular] → homoserine [extracellular] + tyrosine [cytosol]
   Genes: V3C99_004581 or V3C99_007156
   MetaNetX MNXR105579

93. MAR05510
   homoserine [cytosol] + serine [extracellular] → homoserine [extracellular] + serine [cytosol]
   Genes: V3C99_004581 or V3C99_007156
   MetaNetX MNXR105549

94. MAR08687
   cystine [extracellular] + serine [cytosol] → cystine [cytosol] + serine [extracellular]
   Genes: V3C99_007156 and V3C99_011790
   MetaNetX MNXR97039

95. MAR05498
   glutamine [extracellular] + homoserine [cytosol] → glutamine [cytosol] + homoserine [extracellular]
   Genes: V3C99_004581 or V3C99_007156
   MetaNetX MNXR105537

96. Transport of phenylalanine (c to e)
   phenylalanine [extracellular] → phenylalanine [cytosol]
   Genes: V3C99_000117 or V3C99_007156
   MetaNetX MNXR102637

97. Transport of Methyl-Histidine by System L Transport (Lat2), EC 3.1.1.4
   phenylalanine [cytosol] + 3-Methylhistidine [extracellular] → phenylalanine [extracellular] + 3-Methylhistidine [cytosol]

98. MAR05448
   HCO3- [cytosol] + 2 Na+ [cytosol] → HCO3- [extracellular] + 2 Na+ [extracellular]
   Genes: V3C99_004763
   MetaNetX MNXR100573

99. MAR06095
   bilirubin [cytosol] + GSH [extracellular] + HCO3- [extracellular] → bilirubin [extracellular] + GSH [cytosol] + HCO3- [cytosol]
   Genes: V3C99_014582
   MetaNetX MNXR106090

100. Utilized Transport, EC 1.8.1.9
   GSH [cytosol] → GSH [extracellular]
   MetaNetX MNXR100449

101. MAR06090
   HCO3- [cytosol] + S-glutathionyl-2-4-dinitrobenzene [cytosol] + sulfotaurolithocholate [extracellular] → HCO3- [extracellular] + S-glutathionyl-2-4-dinitrobenzene [extracellular] + sulfotaurolithocholate [cytosol]
   Genes: V3C99_014582
   MetaNetX MNXR106085

102. MAR06072
   HCO3- [extracellular] + S-glutathionyl-2-4-dinitrobenzene [extracellular] + taurolithocholate [cytosol] → HCO3- [cytosol] + S-glutathionyl-2-4-dinitrobenzene [cytosol] + taurolithocholate [extracellular]
   Genes: V3C99_014582
   MetaNetX MNXR106067